# Vitamin B6 metabolism - Xanthomonas cannabis DAR41331
KEGG pathway xcd00750
Organism: Xanthomonas cannabis DAR41331
The steps and any description are KEGG's general ones. This genome's genes are matched to them by orthology.
Only part of this genome's gene assignments is listed here.
Class: Metabolism > Metabolism of cofactors and vitamins

[Reactions]
- 2-Oxo-3-hydroxy-4-phosphobutanoate <=> O-Phospho-4-hydroxy-L-threonine. O-Phospho-4-hydroxy-L-threonine + 2-Oxoglutarate <=> 2-Oxo-3-hydroxy-4-phosphobutanoate + L-Glutamate (R05085, EC 2.6.1.52). Catalysed by phosphoserine aminotransferase: serC (RZV17_08295).
- O-Phospho-4-hydroxy-L-threonine => 2-Amino-3-oxo-4-phosphonooxybutyrate. O-Phospho-4-hydroxy-L-threonine + NAD+ <=> 2-Amino-3-oxo-4-phosphonooxybutyrate + NADH + H+ (R05681, EC 1.1.1.262). Catalysed by 4-hydroxythreonine-4-phosphate dehydrogenase: pdxA (RZV17_04470).
- 2-Amino-3-oxo-4-phosphonooxybutyrate => 3-Amino-2-oxopropyl phosphate. 2-Amino-3-oxo-4-phosphonooxybutyrate <=> 3-Amino-2-oxopropyl phosphate + CO2 (R07406, EC 1.1.1.262). Catalysed by 4-hydroxythreonine-4-phosphate dehydrogenase: pdxA.
